A KEGG organism pathway
Organism: Chryseobacterium gallinarum (Prokaryotes > Bacteria > Bacteroidota > Chryseobacterium)
Genes are placed on KEGG's reference pathway by orthology. The organism may not use every step.

## Genes
- OK18_11280: D-alanine--D-alanine ligase [K01921; EC 6.3.2.4]
- OK18_07670: alanine racemase [K01798; EC 5.1.1.1, 6.3.2.10]
- OK18_01200: UDP-N-acetylmuramoyl-tripeptide--D-alanyl-D-alanine ligase [K01929; EC 6.3.2.10]
- OK18_07270: phospho-N-acetylmuramoyl-pentapeptide-transferase [K01000; EC 2.7.8.13]
- OK18_07285: UDP-diphospho-muramoylpentapeptide beta-N-acetylglucosaminyltransferase [K02563; EC 2.4.1.227]

Name of this pathway: Vancomycin resistance - Chryseobacterium gallinarum
KEGG pathway cgn01502
Class: Human Diseases > Drug resistance: antimicrobial
